Molybdopterin biosynthesis in Methanocella paludicola SANAE

Class: Cofactor biosynthesis. Proteins placed by automatic annotation (unreviewed entries).

Member: molybdopterin molybdotransferase (EC 2.10.1.1). Genes: moeA-1 (MCP_2799, D1Z2E9)
  adenylyl-molybdopterin + molybdate = Mo-molybdopterin + AMP + H(+) [RHEA:35047]
Member: GTP 3',8-cyclase (EC 4.1.99.22). Genes: moaA (MCP_0653, D1YWA3)
  GTP + AH2 + S-adenosyl-L-methionine = (8S)-3',8-cyclo-7,8-dihydroguanosine 5'-triphosphate + 5'-deoxyadenosine + L-methionine + A + H(+) [RHEA:49576]
Member: cyclic pyranopterin monophosphate synthase (EC 4.6.1.17). Genes: moaC (MCP_0729, D1YWH9)
  (8S)-3',8-cyclo-7,8-dihydroguanosine 5'-triphosphate = cyclic pyranopterin phosphate + diphosphate [RHEA:49580]
Other members. Genes: moeA-2 (MCP_2800, D1Z2F0)
